Pathway: Taurine and hypotaurine metabolism - Enterobacteriaceae endosymbiont of Plateumaris pusilla
KEGG pathway eep00430
Organism: Enterobacteriaceae endosymbiont of Plateumaris pusilla (Prokaryotes > Bacteria > Enterobacteria > unclassified Enterobacteriaceae)
Genes are placed on KEGG's reference pathway by orthology. The organism may not use every step.
Class: Metabolism > Metabolism of other amino acids

Phosphate acetyltransferase-acetate kinase pathway, acetyl-CoA => acetate (module M00579, complete in this genome)
1) Acetyl-CoA <=> Acetyl phosphate. Acetyl-CoA + Orthophosphate <=> CoA + Acetyl phosphate (R00230, EC 2.3.1.8). Catalysed by phosphate acetyltransferase: GJT83_00355.
2) Acetyl phosphate <=> Acetate. ATP + Acetate <=> ADP + Acetyl phosphate (R00315, EC 2.7.2.1). Catalysed by acetate kinase: GJT83_00360.

Compounds on the reference map, across all species
Pyruvate; Acetyl-CoA; L-Glutamate; 2-Oxoglutarate; Acetate; L-Alanine; Acetaldehyde; Sulfite; L-Cysteine; Acetyl phosphate; Taurine; L-Cysteate; Hypotaurine; Sulfoacetaldehyde; 3-Sulfino-L-alanine; Cysteamine; Taurocyamine; N-Phosphotaurocyamine; Taurocholate; 2-Hydroxyethanesulfonate; 5-L-Glutamyl-taurine; Aminoacetaldehyde; Sulfoacetate; Sulfoacetyl-CoA

Modules complete in this genome
  Phosphate acetyltransferase-acetate kinase pathway, acetyl-CoA => acetate (M00579)

Related pathways
  Cysteine and methionine metabolism; Glutathione metabolism; Pyruvate metabolism; Sulfur metabolism
